L-isoleucine degradation I in Roseitalea porphyridii
Subsystem of Roseitalea-porphyridii (paromita98/RECONSTRUCTION-OF-GENOME-SCALE-METABOLIC-MODEL), a genome-scale metabolic model of Roseitalea porphyridii. It holds 31 reactions and 5 genes.

reaction | equation | compartment | EC | gene rule | PMID
rxn00598_c0: Succinyl-CoA:acetyl-CoA C-acyltransferase | CoA + 3-Oxoadipyl-CoA → Acetyl-CoA + Succinyl-CoA | cytosol | 2.3.1.9, 2.3.1.16 | - | -
rxn00676_c0: acetyl-CoA:propanoyl-CoA 2-C-acetyltransferase | Acetyl-CoA + Propionyl-CoA ⇌ CoA + 2-Methylacetoacetyl-CoA | cytosol | 2.3.1.9, 2.3.1.16 | - | -
rxn02933_c0: (2S,3S)-3-hydroxy-2-methylbutanoyl-CoA:NAD+ oxidoreductase | NAD + 2-methyl-3-hydroxy-butyryl-CoA ⇌ H+ + NADH + 2-Methylacetoacetyl-CoA | cytosol | 1.1.1.178 | NZ_CP036532_1_906155_906739 | -
rxn13419_c0: 3-hydroxy-2-methylbutyryl-CoA-dehydrogenase | NAD + 3-Hydroxy-2-methyl-butyryl-CoA ⇌ 2 H+ + NADH + 2-Methylacetoacetyl-CoA | cytosol | 1.1.1.178 | NZ_CP036532_1_906155_906739 | -
rxn00874_c0: butanoyl-CoA:acetyl-CoA C-butanoyltransferase | Acetyl-CoA + Butyryl-CoA ⇌ CoA + 3-Oxohexanoyl-CoA | cytosol | 2.3.1.9, 2.3.1.16 | - | -
rxn02680_c0: Octanoyl-CoA:acetyl-CoA C-acyltransferase | Acetyl-CoA + Octanoyl-CoA ⇌ CoA + 3-Oxodecanoyl-CoA | cytosol | 2.3.1.9, 2.3.1.16 | - | -
rxn02804_c0: myristoyl-CoA:acetylCoA C-myristoyltransferase | Acetyl-CoA + Myristoyl-CoA ⇌ CoA + 3-Oxopalmitoyl-CoA | cytosol | 2.3.1.9, 2.3.1.16 | - | -
rxn03243_c0: Decanoyl-CoA:acetyl-CoA C-acyltransferase | Acetyl-CoA + Decanoyl-CoA ⇌ CoA + 3-Oxododecanoyl-CoA | cytosol | 2.3.1.9, 2.3.1.16 | - | -
rxn03248_c0: Hexanoyl-CoA:acetyl-CoA C-acyltransferase | Acetyl-CoA + Hexanoyl-CoA ⇌ CoA + 3-Oxooctanoyl-CoA | cytosol | 2.3.1.9, 2.3.1.16 | - | -
rxn03796_c0: rxn03796 | CoA + Benzoyl acetyl-CoA ⇌ H+ + Acetyl-CoA + Benzoyl-CoA | cytosol | 2.3.1.9, 2.3.1.16 | - | -
rxn05831_c0: Acyl-CoA:acetyl-CoA C-acyltransferase | Acetyl-CoA + Acyl-CoA ⇌ CoA + 3-Oxoacyl-CoA | cytosol | 2.3.1.9, 2.3.1.16 | - | -
rxn06510_c0: Lauroyl-CoA:acetyl-CoA C-acyltransferase | Acetyl-CoA + Lauroyl-CoA ⇌ CoA + 3-Oxotetradecanoyl-CoA | cytosol | 2.3.1.9, 2.3.1.16 | - | -
rxn07681_c0: rxn07681 | Acetyl-CoA + OPC6-CoA ⇌ CoA + 3-Oxo-OPC8-CoA | cytosol | 2.3.1.9, 2.3.1.16 | - | -
rxn07685_c0: rxn07685 | Acetyl-CoA + OPC4-CoA ⇌ CoA + 3-Oxo-OPC6-CoA | cytosol | 2.3.1.9, 2.3.1.16 | - | -
rxn07689_c0: rxn07689 | Acetyl-CoA + (+)-7-Isojasmonic acid CoA ⇌ CoA + 3-Oxo-OPC4-CoA | cytosol | 2.3.1.9, 2.3.1.16 | - | -
rxn07727_c0: rxn07727 | Acetyl-CoA + (4Z,7Z,10Z,13Z,16Z,19Z)-Docosahexaenoyl-CoA ⇌ CoA + (6Z,9Z,12Z,15Z,18Z,21Z)-3-Oxotetracosahexa-6,9,12,15,18,21-enoyl-CoA | cytosol | 2.3.1.9, 2.3.1.16 | - | -
rxn07743_c0: rxn07743 | Acetyl-CoA + (4Z,7Z,10Z,13Z,16Z)-Docosapentaenoyl-CoA ⇌ CoA + (6Z,9Z,12Z,15Z,18Z)-3-Oxotetracosapenta-6,9,12,15,18-enoyl-CoA | cytosol | 2.3.1.9, 2.3.1.16 | - | -
rxn07880_c0: 7-methyl-3-oxo-6-octenoyl-CoA:acetyl-CoA C-acyltransferase | CoA + 7-Methyl-3-oxo-6-octenoyl-CoA ⇌ Acetyl-CoA + 5-Methylhex-4-enoyl-CoA | cytosol | 2.3.1.9, 2.3.1.16 | - | -
rxn07884_c0: 3-methylcrotonyl-CoA:acetyl-CoA C-acyltransferase | CoA + 5-Methyl-3-oxo-4-hexenoyl-CoA ⇌ H+ + Acetyl-CoA + Dimethylacryloyl-CoA | cytosol | 2.3.1.9, 2.3.1.16 | - | -
rxn00806_c0: L-Leucine:2-oxoglutarate aminotransferase | 2-Oxoglutarate + L-Leucine ⇌ L-Glutamate + 4MOP | cytosol | 2.6.1.42 | NZ_CP036532_1_2808975_2808109 | -
rxn00903_c0: L-Valine:2-oxoglutarate aminotransferase | 2-Oxoglutarate + L-Valine ⇌ L-Glutamate + 3-Methyl-2-oxobutanoate | cytosol | 2.6.1.42 | NZ_CP036532_1_2808975_2808109 | -
rxn01575_c0: L-Isoleucine:2-oxoglutarate aminotransferase | 2-Oxoglutarate + L-Isoleucine ⇌ L-Glutamate + 3MOP | cytosol | 2.6.1.42 | NZ_CP036532_1_2808975_2808109 | -
rxn02269_c0: (S)-3-methyl-2-oxopentanoate:NAD+ 2-oxidoreductase (CoA-methylbutanoylating) | NAD + CoA + 3MOP → CO2 + NADH + 2-Methylbutyryl-CoA | cytosol | 1.2.1.25 | NZ_CP036532_1_1809184_1810134 or NZ_CP036532_1_3352475_3351552 or NZ_CP036532_1_907990_908997 | -
rxn00899_c0: 3-methyl-2-oxobutanoate:NAD+ oxidoreductase (CoA-mehtylpropanoylating) | NAD + CoA + 3-Methyl-2-oxobutanoate → CO2 + NADH + Isobutyryl-CoA | cytosol | 1.2.1.25 | NZ_CP036532_1_1809184_1810134 or NZ_CP036532_1_3352475_3351552 or NZ_CP036532_1_907990_908997 | -
rxn01207_c0: 4-methyl-2-oxopentanoate:NAD+ oxidoreductase (CoA-mehtylpropanoylating) | NAD + CoA + 4MOP → CO2 + NADH + Isovaleryl-CoA | cytosol | 1.2.1.25 | NZ_CP036532_1_1809184_1810134 or NZ_CP036532_1_3352475_3351552 or NZ_CP036532_1_907990_908997 | -
rxn02167_c0: (S)-3-Hydroxybutanoyl-CoA hydro-lyase | (S)-3-Hydroxybutyryl-CoA ⇌ H2O + Crotonyl-CoA | cytosol | 4.2.1.150 | - | -
rxn02168_c0: (3R)-3-Hydroxybutanoyl-CoA hydro-lyase | (R)-3-Hydroxybutanoyl-CoA ⇌ H2O + Crotonyl-CoA | cytosol | 4.2.1.150 | - | -
rxn03874_c0: rxn03874 | H2O + H+ + Crotonyl-CoA ⇌ 3-Hydroxybutanoyl-CoA | cytosol | 4.2.1.150 | - | -
rxn02267_c0: 2-methyl-branched-chain-acyl-CoA:NAD+ 2-oxidoreductase | H+ + NADH + Tiglyl-CoA → NAD + 2-Methylbutyryl-CoA | cytosol | 1.3.8.5, 1.3.1.52 | - | -
rxn03288_c0: acetyl-CoA C-acyltransferase, putative / 3-ketoacyl-CoA thiolase, putative | CoA + 3alpha,7alpha-Dihydroxy-5beta-24-oxocholestanoyl-CoA → Propionyl-CoA + Chenodeoxyglycocholoyl-CoA | cytosol | 2.3.1.9, 2.3.1.16 | - | -
rxn08767_c0: 3-ketoacyl-CoA thiolase | CoA + 3-Oxostearoyl-CoA → H+ + Acetyl-CoA + Palmitoyl-CoA | cytosol | 2.3.1.9, 2.3.1.16 | - | -